Carbon fixation in photosynthetic organisms - Onion yellows phytoplasma OY-M
KEGG pathway poy00710
Organism: Onion yellows phytoplasma OY-M (Prokaryotes > Bacteria > Mycoplasmatota > Phytoplasma)
The steps and any description are KEGG's general ones. This genome's genes are matched to them by orthology.
Class: Metabolism > Energy metabolism

Reactions
  3-Phospho-D-glycerate => 3-Phospho-D-glyceroyl phosphate. ATP + 3-Phospho-D-glycerate <=> ADP + 3-Phospho-D-glyceroyl phosphate (R01512, EC 2.7.2.3). Catalysed by phosphoglycerate kinase: pgk (PAM_174).
  3-Phospho-D-glyceroyl phosphate => D-Glyceraldehyde 3-phosphate. D-Glyceraldehyde 3-phosphate + Orthophosphate + NAD+ <=> 3-Phospho-D-glyceroyl phosphate + NADH + H+ (R01061, EC 1.2.1.12). Catalysed by glyceraldehyde 3-phosphate dehydrogenase (phosphorylating): gapA (PAM_175).
  D-Glyceraldehyde 3-phosphate <=> Glycerone phosphate (R01015, EC 5.3.1.1). Catalysed by triosephosphate isomerase (TIM): tpiA (PAM_170).
  D-Glyceraldehyde 3-phosphate + Glycerone phosphate => D-Fructose 1,6-bisphosphate. D-Fructose 1,6-bisphosphate <=> Glycerone phosphate + D-Glyceraldehyde 3-phosphate (R01068, EC 4.1.2.13). Catalysed by fructose-bisphosphate aldolase, class II: fba (PAM_172).
  D-Erythrose 4-phosphate + Glycerone phosphate => Sedoheptulose 1,7-bisphosphate. Sedoheptulose 1,7-bisphosphate <=> Glycerone phosphate + D-Erythrose 4-phosphate (R01829, EC 4.1.2.13). Catalysed by fructose-bisphosphate aldolase, class II: fba.
